Urea degradation in Marinobacter profundi

Class: Nitrogen metabolism. Proteins placed by automatic annotation (unreviewed entries).

Sub-pathway: CO(2) and NH(3) from urea (urease route)
Step 1 of 1: urease (EC 3.5.1.5). Genes: ureA (CLH61_07170, A0A2G1UN33), ureB (CLH61_07175, A0A2G1UN68), ureC (CLH61_07180, A0A2G1UN77)
  urea + 2 H2O + H(+) = hydrogencarbonate + 2 NH4(+) [RHEA:20557]
